Oxidative phosphorylation in Desertihabitans brevis

Class: Energy metabolism. Proteins placed by automatic annotation (unreviewed entries).

Member: cytochrome-c oxidase (EC 7.1.1.9). Genes: ctaD (DT076_11720, A0A367YUY5)
  4 Fe(II)-[cytochrome c] + O2 + 8 H(+)(in) = 4 Fe(III)-[cytochrome c] + 2 H2O + 4 H(+)(out) [RHEA:11436]
